EMBL GEMs Halomonas subterranea CGMCC 1 6495: Exchange and demand reactions
Organism: Halomonas subterranea CGMCC 1 6495
226 reactions.

Boundary reactions, extracellular space, both ways: D-Glucose; H2O; 2-Dehydro-D-gluconate; H+; 2-Phosphoglycolate; 3,4-Dihydroxybenzoate; L-Leucine; 3 Hydroxyphenylacetic acid; 3-Hydroxypropanoate; L-alanine-D-glutamate-meso-2,6-diaminoheptanedioate; 4-Hydroxybenzoate; L-Alanine; 4-Hydroxy-L-threonine; Chloride; L-alanine-D-glutamate-meso-2,6-diaminoheptanedioate-D-alanine; 5-Dehydro-D-gluconate; 5-Methylthio-D-ribose; Dextrin; L-Arabinose; 4-Aminobutanoate; Acetoacetate; Acetaldehyde; Acetate; Choline; Phosphate; O-Acetyl-L-serine; R Acetoin; Adenosine; Ammonium; Adenine; Agmatine; L-Malate; D-Alanyl-D-alanine; L-Asparagine; L-Cysteine; D-Alanine; L-Glutamine; Glycine; L-Serine; L-Threonine; L-Arginine; Allantoin; Cys-Gly; Maltose; N-Acetyl-D-glucosamine(anhydrous)N-Acetylmuramic acid; D Arabinose; Fe3+; L-Lysine; Ornithine; L-Aspartate; Arsenite; Arsenate; Potassium; L-Proline; Cellobiose; Methanol; Butanesulfonate; Butyrate (n-C4:0); Benzoate; Calcium; Choline sulfate; N,N'-diacetylchitobiose; Magnesium; Mn2+; Co2+; Zinc; Succinate; Formate; Cold adapted KDO(2)-lipid (A); Oxalate; CO2; L-Carnitine; Cytosine; Cu2+; Cu+; Cyanate; O2; L-Cystathionine; L-Glutamate; Cytidine; Diacetyl; Deoxyadenosine; Decanoate (n-C10:0); Deoxycytidine; Dodecanoate (n-C12:0); Dihydroxyacetone; D-Lactate; Dimethyl sulfide; Dimethyl sulfoxide; D-Serine; Deoxyuridine; Hexadecanoate (n-C16:0); Hexadecenoate (n-C16:1); Octadecanoate (n-C18:0); Octadecenoate (n-C18:1); Tetradecanoate (n-C14:0); Ethanolamine; Ethanol; H2; Formaldehyde; Fe2+; Enterochelin; Fe-enterobactin; Formamide; D-Fructose; D-Fructuronate; Fumarate; D-Glucose 1-phosphate; Sn-Glycero-3-phosphocholine; Sn-Glycero-3-phosphoethanolamine; Glycerophosphoglycerol; Sn-Glycero-3-phospho-1-inositol; Glycerophosphoserine; D-Galactose; L-Galactonate; D-Galactonate; D Galactarate; D-Galactarate; Reduced glutathione; D-Gluconate; D-Glucarate; D-Glucuronate 1-phosphate; D-Glucuronate; Glycerol 3-phosphate; Glycine betaine; Glycerol 2-phosphate; Glycolate; Glycerol; 4-Amino-4-deoxy-L-arabinose modified core oligosaccharide lipid A (G. metallireducens, variant 1); Oxidized glutathione; Hydrogen peroxide; Guanine; Hydrogen sulfide; L-Histidine; L-Homoserine; 4-Hydroxyphenylacetate; 3-(3-hydroxy-phenyl)propionate; Hypoxanthine; Hexanoate (n-C6:0); Taurine; Isobutyrate; Indole 3 acetaldehyde; L-Isoleucine; Indole; Myo-Inositol; KDO(2)-lipid IV(A); Lactose; L-alanine-L-glutamate; KDO(2)-lipid (A); L-Lactate.

Boundary reactions, extracellular space, both ways: D-Malate; Maltoheptaose; D-Mannose; Two linked disacharide pentapeptide murein units (uncrosslinked, middle of chain); Two disacharide linked murein units, pentapeptide crosslinked tetrapeptide (A2pm->D-ala) (middle of chain); Three disacharide linked murein units (pentapeptide crosslinked tetrapeptide (A2pm->D-ala) tetrapeptide corsslinked tetrapeptide (A2pm->D-ala)) (middle of chain); Two disacharide linked murein units, tetrapeptide corsslinked tetrapeptide (A2pm->D-ala) (middle of chain); Three disacharide linked murein units (tetrapeptide crosslinked tetrapeptide (A2pm->D-ala) & tetrapeptide corsslinked tetrapeptide (A2pm->D-ala)) (middle of chain); Two linked disacharide pentapeptide and tetrapeptide murein units (uncrosslinked, middle of chain); Two linked disacharide tetrapeptide murein units (uncrosslinked, middle of chain); Two linked disacharide tetrapeptide and tripeptide murein units (uncrosslinked, middle of chain); Two linked disacharide pentapeptide and tripeptide murein units (uncrosslinked, middle of chain); Melibiose; L-Methionine; Molybdate; Undecaprenyl diphosphate; Nitrous oxide; Nitrogen; Nicotinate; NMN; Nitrite; Nitrate; Nitric oxide; Uridine; Oxaloacetate; Undecaprenyl diphosphate galactose-rhamnose-mannose-abequose-acetyl; Octanoate (n-C8:0); Orotate; Phenylacetaldehyde; Phenylacetic acid; Phenethylamine; Propionate (n-C3:0); 1-Propanol; L-Prolinylglycine; Putrescine; Pyridoxamine; Pyridoxine; Pyruvate; Quinate; Sulfate; L-Tyrosine; L-Valine; Raffinose; Ribitol; Spermidine; Urea; D-Ribose; Salmochelin-S4-Fe-III; Salmochelin-S4; Sulfite; Sulfur; Sucrose; D-tartrate; Tetrathionate; Thiamin; Thymidine; L-Threonine O-3-phosphate; Trimethylamine; Trimethylamine N-oxide; Toluene; Trehalose; Thiosulfate; Tetradecenoate (n-C14:1); Undecaprenyl phosphate; Uracil; Xanthine; Xanthosine; D-Xylose.

Boundary reactions, cytosol, leaves the system: 2-Octaprenyl-6-hydroxyphenol; P-Cresol; 5'-deoxyribose; Bis-molybdopterin guanine dinucleotide; Heme O; Lipoate (protein bound); (2R,4S)-2-methyl-2,3,3,4-tetrahydroxytetrahydrofuran; Siroheme.